Pathway: Biosynthesis of unsaturated fatty acids - Geospiza fortis (medium ground-finch)
KEGG pathway gfr01040
Organism: Geospiza fortis (medium ground-finch) (Eukaryotes > Animals > Birds > Passeriformes)
Projected from a reference pathway through KEGG orthologs, so not all of it need apply to this organism.
Class: Metabolism > Lipid metabolism

[beta-Oxidation, peroxisome, VLCFA (module M00861, complete in this genome)]
1. (6Z,9Z,12Z,15Z,18Z,21Z)-Tetracosahexaenoyl-CoA => (2E,6Z,9Z,12Z,15Z,18Z,21Z)-Tetracosaheptaenoyl-CoA. (6Z,9Z,12Z,15Z,18Z,21Z)-Tetracosahexaenoyl-CoA + Oxygen <=> (2E,6Z,9Z,12Z,15Z,18Z,21Z)-Tetracosaheptaenoyl-CoA + Hydrogen peroxide (R07934, EC 1.3.3.6). Catalysed by acyl-CoA oxidase: ACOX3 (102037832), ACOX1 (102045190).
2. (2E,6Z,9Z,12Z,15Z,18Z,21Z)-Tetracosaheptaenoyl-CoA => (3R,6Z,9Z,12Z,15Z,18Z,21Z)-3-Hydroxytetracosahexaenoyl-CoA. (3R,6Z,9Z,12Z,15Z,18Z,21Z)-3-Hydroxytetracosahexaenoyl-CoA <=> (2E,6Z,9Z,12Z,15Z,18Z,21Z)-Tetracosaheptaenoyl-CoA + H2O (R07935, EC 4.2.1.119). Catalysed by (3R)-3-hydroxyacyl-CoA dehydrogenase / 3a,7a,12a-trihydroxy-5b-cholest-24-enoyl-CoA hydratase / enoyl-CoA hydratase 2: HSD17B4 (102036502).
3. (3R,6Z,9Z,12Z,15Z,18Z,21Z)-3-Hydroxytetracosahexaenoyl-CoA => (6Z,9Z,12Z,15Z,18Z,21Z)-3-Oxotetracosahexaenoyl-CoA. (3R,6Z,9Z,12Z,15Z,18Z,21Z)-3-Hydroxytetracosahexaenoyl-CoA + NAD+ <=> (6Z,9Z,12Z,15Z,18Z,21Z)-3-Oxotetracosahexaenoyl-CoA + NADH + H+ (R07936, EC 1.1.1.-). Catalysed by (3R)-3-hydroxyacyl-CoA dehydrogenase / 3a,7a,12a-trihydroxy-5b-cholest-24-enoyl-CoA hydratase / enoyl-CoA hydratase 2: HSD17B4.
4. (6Z,9Z,12Z,15Z,18Z,21Z)-3-Oxotetracosahexaenoyl-CoA => (4Z,7Z,10Z,13Z,16Z,19Z)-Docosahexaenoyl-CoA. (4Z,7Z,10Z,13Z,16Z,19Z)-Docosahexaenoyl-CoA + Acetyl-CoA <=> CoA + (6Z,9Z,12Z,15Z,18Z,21Z)-3-Oxotetracosahexaenoyl-CoA (R07937, EC 2.3.1.16, 2.3.1.176). Catalysed by acetyl-CoA acyltransferase 1: ACAA1 (102044074); sterol carrier protein 2: SCP2 (102042799).
5. New starting compound: (6Z,9Z,12Z,15Z,18Z)-Tetracosapentaenoyl-CoA => (2E,6Z,9Z,12Z,15Z,18Z)-Tetracosahexaenoyl-CoA. (6Z,9Z,12Z,15Z,18Z)-Tetracosapentaenoyl-CoA + Oxygen <=> (2E,6Z,9Z,12Z,15Z,18Z)-Tetracosahexaenoyl-CoA + Hydrogen peroxide (R07950, EC 1.3.3.6). Catalysed by acyl-CoA oxidase: ACOX3, ACOX1.
6. (2E,6Z,9Z,12Z,15Z,18Z)-Tetracosahexaenoyl-CoA => (3R,6Z,9Z,12Z,15Z,18Z)-3-Hydroxytetracosapentaenoyl-CoA. (3R,6Z,9Z,12Z,15Z,18Z)-3-Hydroxytetracosapentaenoyl-CoA <=> (2E,6Z,9Z,12Z,15Z,18Z)-Tetracosahexaenoyl-CoA + H2O (R07951, EC 4.2.1.119). Catalysed by (3R)-3-hydroxyacyl-CoA dehydrogenase / 3a,7a,12a-trihydroxy-5b-cholest-24-enoyl-CoA hydratase / enoyl-CoA hydratase 2: HSD17B4.
7. (3R,6Z,9Z,12Z,15Z,18Z)-3-Hydroxytetracosapentaenoyl-CoA => (6Z,9Z,12Z,15Z,18Z)-3-Oxotetracosapentaenoyl-CoA. (3R,6Z,9Z,12Z,15Z,18Z)-3-Hydroxytetracosapentaenoyl-CoA + NAD+ <=> (6Z,9Z,12Z,15Z,18Z)-3-Oxotetracosapentaenoyl-CoA + NADH + H+ (R07952, EC 1.1.1.-). Catalysed by (3R)-3-hydroxyacyl-CoA dehydrogenase / 3a,7a,12a-trihydroxy-5b-cholest-24-enoyl-CoA hydratase / enoyl-CoA hydratase 2: HSD17B4.
8. (6Z,9Z,12Z,15Z,18Z)-3-Oxotetracosapentaenoyl-CoA => (4Z,7Z,10Z,13Z,16Z)-Docosapentaenoyl-CoA. (4Z,7Z,10Z,13Z,16Z)-Docosapentaenoyl-CoA + Acetyl-CoA <=> CoA + (6Z,9Z,12Z,15Z,18Z)-3-Oxotetracosapentaenoyl-CoA (R07953, EC 2.3.1.16, 2.3.1.176). Catalysed by acetyl-CoA acyltransferase 1: ACAA1; sterol carrier protein 2: SCP2.

[Further reactions]
(4Z,7Z,10Z,13Z,16Z,19Z)-Docosahexaenoyl-CoA => (4Z,7Z,10Z,13Z,16Z,19Z)-Docosahexaenoic acid. (4Z,7Z,10Z,13Z,16Z,19Z)-Docosahexaenoyl-CoA + H2O <=> CoA + (4Z,7Z,10Z,13Z,16Z,19Z)-Docosahexaenoic acid (R08180, EC 3.1.2.2). Catalysed by acyl-coenzyme A thioesterase 1/2/4: 102033595, 102035954, ACOT1 (102036121), 102036287.
Palmitoyl-CoA => Hexadecanoic acid. Palmitoyl-CoA + H2O <=> CoA + Hexadecanoic acid (R01274, EC 3.1.2.2). Catalysed by acyl-coenzyme A thioesterase 1/2/4: 102033595, 102035954, ACOT1, 102036287; acyl-coenzyme A thioesterase 7: ACOT7 (102035195).
Palmitoyl-CoA => 3-Oxostearoyl-CoA + CO2 + CoA. Malonyl-CoA + Palmitoyl-CoA <=> 3-Oxostearoyl-CoA + CoA + CO2 (R07758, EC 2.3.1.199). Catalysed by elongation of very long chain fatty acids protein 6: ELOVL6 (102034097), 102036402.
3-Oxostearoyl-CoA + NADPH + H+ => NADP+ + 3-Hydroxyoctadecanoyl-CoA. 3-Oxostearoyl-CoA + NADPH + H+ <=> 3-Hydroxyoctadecanoyl-CoA + NADP+ (R07759, EC 1.1.1.330). Catalysed by 17beta-estradiol 17-dehydrogenase / very-long-chain 3-oxoacyl-CoA reductase: HSD17B12 (102039695).
3-Hydroxyoctadecanoyl-CoA => (2E)-Octadecenoyl-CoA. 3-Hydroxyoctadecanoyl-CoA <=> (2E)-Octadecenoyl-CoA + H2O (R07760, EC 4.2.1.134). Catalysed by very-long-chain (3R)-3-hydroxyacyl-CoA dehydratase: HACD1 (102038446), HACD4 (102042345), HACD2 (102045004), HACD3 (102045414).
NADPH + H+ + (2E)-Octadecenoyl-CoA => Stearoyl-CoA. (2E)-Octadecenoyl-CoA + NADPH + H+ <=> Stearoyl-CoA + NADP+ (R07761, EC 1.3.1.93). Catalysed by very-long-chain enoyl-CoA reductase: TECR (102032504).
Stearoyl-CoA => Oleoyl-CoA. Stearoyl-CoA + 2 Ferrocytochrome b5 + Oxygen + 2 H+ <=> Oleoyl-CoA + 2 Ferricytochrome b5 + 2 H2O (R02222, EC 1.14.19.1). Catalysed by stearoyl-CoA desaturase (Delta-9 desaturase): SCD (102038878), SCD5 (102041262).
Oleoyl-CoA => (9Z)-Octadecenoic acid. Oleoyl-CoA + H2O <=> CoA + (9Z)-Octadecenoic acid (R08176, EC 3.1.2.2). Catalysed by acyl-coenzyme A thioesterase 1/2/4: 102033595, 102035954, ACOT1, 102036287; acyl-coenzyme A thioesterase 7: ACOT7.
Linoleoyl-CoA => gamma-Linolenoyl-CoA. Linoleoyl-CoA + 2 Ferrocytochrome b5 + Oxygen + 2 H+ <=> gamma-Linolenoyl-CoA + 2 Ferricytochrome b5 + 2 H2O (R03814, EC 1.14.19.3). Catalysed by acyl-CoA 6-desaturase (Delta-6 desaturase): FADS2 (102040567).
gamma-Linolenoyl-CoA => (6Z,9Z,12Z)-Octadecatrienoic acid. gamma-Linolenoyl-CoA + H2O <=> CoA + (6Z,9Z,12Z)-Octadecatrienoic acid (R08181, EC 3.1.2.2). Catalysed by acyl-coenzyme A thioesterase 1/2/4: 102033595, 102035954, ACOT1, 102036287; acyl-coenzyme A thioesterase 7: ACOT7.
Linoleoyl-CoA => Linoleate. Linoleoyl-CoA + H2O <=> CoA + Linoleate (R08177, EC 3.1.2.2). Catalysed by acyl-coenzyme A thioesterase 1/2/4: 102033595, 102035954, ACOT1, 102036287; acyl-coenzyme A thioesterase 7: ACOT7.
(9Z,12Z,15Z)-Octadecatrienoyl-CoA => (6Z,9Z,12Z,15Z)-Octadecatetraenoyl-CoA. (9Z,12Z,15Z)-Octadecatrienoyl-CoA + 2 Ferrocytochrome b5 + Oxygen + 2 H+ <=> (6Z,9Z,12Z,15Z)-Octadecatetraenoyl-CoA + 2 Ferricytochrome b5 + 2 H2O (R07933, EC 1.14.19.3). Catalysed by acyl-CoA 6-desaturase (Delta-6 desaturase): FADS2.
(9Z,12Z,15Z)-Octadecatrienoyl-CoA => (9Z,12Z,15Z)-Octadecatrienoic acid. (9Z,12Z,15Z)-Octadecatrienoyl-CoA + H2O <=> CoA + (9Z,12Z,15Z)-Octadecatrienoic acid (R08178, EC 3.1.2.2). Catalysed by acyl-coenzyme A thioesterase 1/2/4: 102033595, 102035954, ACOT1, 102036287; acyl-coenzyme A thioesterase 7: ACOT7.
Oleoyl-CoA => (6Z,9Z)-Octadecadienoyl-CoA. Oleoyl-CoA + 2 Ferrocytochrome b5 + Oxygen + 2 H+ <=> (6Z,9Z)-Octadecadienoyl-CoA + 2 Ferricytochrome b5 + 2 H2O (R12167, EC 1.14.19.3). Catalysed by acyl-CoA 6-desaturase (Delta-6 desaturase): FADS2.
Stearoyl-CoA => Octadecanoic acid. Stearoyl-CoA + H2O <=> CoA + Octadecanoic acid (R08174, EC 3.1.2.2). Catalysed by acyl-coenzyme A thioesterase 1/2/4: 102033595, 102035954, ACOT1, 102036287; acyl-coenzyme A thioesterase 7: ACOT7.
Eicosanoyl-CoA => Icosanoic acid. Eicosanoyl-CoA + H2O <=> CoA + Icosanoic acid (R08175, EC 3.1.2.2). Catalysed by acyl-coenzyme A thioesterase 1/2/4: 102033595, 102035954, ACOT1, 102036287.
(9Z,12Z,15Z,18Z,21Z)-Tetracosapentaenoyl-CoA => (6Z,9Z,12Z,15Z,18Z,21Z)-Tetracosahexaenoyl-CoA. (9Z,12Z,15Z,18Z,21Z)-Tetracosapentaenoyl-CoA + 2 Ferrocytochrome b5 + Oxygen + 2 H+ <=> (6Z,9Z,12Z,15Z,18Z,21Z)-Tetracosahexaenoyl-CoA + 2 Ferricytochrome b5 + 2 H2O (R11110, EC 1.14.19.3). Catalysed by acyl-CoA 6-desaturase (Delta-6 desaturase): FADS2.
(9Z,12Z,15Z,18Z)-Tetracosatetraenoyl-CoA => (6Z,9Z,12Z,15Z,18Z)-Tetracosapentaenoyl-CoA. (9Z,12Z,15Z,18Z)-Tetracosatetraenoyl-CoA + 2 Ferrocytochrome b5 + Oxygen + 2 H+ <=> (6Z,9Z,12Z,15Z,18Z)-Tetracosapentaenoyl-CoA + 2 Ferricytochrome b5 + 2 H2O (R11111, EC 1.14.19.3). Catalysed by acyl-CoA 6-desaturase (Delta-6 desaturase): FADS2.
Icosenoyl-CoA => (8Z,11Z)-Icosadienoyl-CoA. Icosenoyl-CoA + 2 Ferrocytochrome b5 + Oxygen + 2 H+ <=> (8Z,11Z)-Icosadienoyl-CoA + 2 Ferricytochrome b5 + 2 H2O (R12168, EC 1.14.19.3). Catalysed by acyl-CoA 6-desaturase (Delta-6 desaturase): FADS2.
(8Z,11Z)-Icosadienoyl-CoA => (5Z,8Z,11Z)-Icosatrienoyl-CoA. (8Z,11Z)-Icosadienoyl-CoA + 2 Ferrocytochrome b5 + Oxygen + 2 H+ <=> (5Z,8Z,11Z)-Icosatrienoyl-CoA + 2 Ferricytochrome b5 + 2 H2O (R12169, EC 1.14.19.44). Catalysed by acyl-CoA (8-3)-desaturase (Delta-5 desaturase): 102031677, FADS1 (102040395), 102040846.
(11Z,14Z,17Z)-Icosatrienoyl-CoA => (8Z,11Z,14Z,17Z)-Icosatetraenoyl-CoA. (11Z,14Z,17Z)-Icosatrienoyl-CoA + 2 Ferrocytochrome b5 + Oxygen + 2 H+ <=> (8Z,11Z,14Z,17Z)-Icosatetraenoyl-CoA + 2 Ferricytochrome b5 + 2 H2O (R12170, EC 1.14.19.3). Catalysed by acyl-CoA 6-desaturase (Delta-6 desaturase): FADS2.
(8Z,11Z,14Z,17Z)-Icosatetraenoyl-CoA => (5Z,8Z,11Z,14Z,17Z)-Icosapentaenoyl-CoA. (8Z,11Z,14Z,17Z)-Icosatetraenoyl-CoA + 2 Ferrocytochrome b5 + Oxygen + 2 H+ <=> (5Z,8Z,11Z,14Z,17Z)-Icosapentaenoyl-CoA + 2 Ferricytochrome b5 + 2 H2O (R11060, EC 1.14.19.44). Catalysed by acyl-CoA (8-3)-desaturase (Delta-5 desaturase): 102031677, FADS1, 102040846.
(5Z,8Z,11Z,14Z,17Z)-Icosapentaenoyl-CoA => (5Z,8Z,11Z,14Z,17Z)-Icosapentaenoic acid. (5Z,8Z,11Z,14Z,17Z)-Icosapentaenoyl-CoA + H2O <=> CoA + (5Z,8Z,11Z,14Z,17Z)-Icosapentaenoic acid (R08179, EC 3.1.2.2). Catalysed by acyl-coenzyme A thioesterase 1/2/4: 102033595, 102035954, ACOT1, 102036287.
(11Z,14Z)-Icosadienoyl-CoA => 8,11,14-Eicosatrienoyl-CoA. (11Z,14Z)-Icosadienoyl-CoA + 2 Ferrocytochrome b5 + Oxygen + 2 H+ <=> 8,11,14-Eicosatrienoyl-CoA + 2 Ferricytochrome b5 + 2 H2O (R12171, EC 1.14.19.3). Catalysed by acyl-CoA 6-desaturase (Delta-6 desaturase): FADS2.
8,11,14-Eicosatrienoyl-CoA => Dihomo-gamma-linolenate. 8,11,14-Eicosatrienoyl-CoA + H2O <=> CoA + Dihomo-gamma-linolenate (R08182, EC 3.1.2.2). Catalysed by acyl-coenzyme A thioesterase 1/2/4: 102033595, 102035954, ACOT1, 102036287.
8,11,14-Eicosatrienoyl-CoA => Arachidonyl-CoA. 8,11,14-Eicosatrienoyl-CoA + 2 Ferrocytochrome b5 + Oxygen + 2 H+ <=> Arachidonyl-CoA + 2 Ferricytochrome b5 + 2 H2O (R11059, EC 1.14.19.44). Catalysed by acyl-CoA (8-3)-desaturase (Delta-5 desaturase): 102031677, FADS1, 102040846.
Arachidonyl-CoA => Arachidonate. Arachidonyl-CoA + H2O <=> CoA + Arachidonate (R08183, EC 3.1.2.2). Catalysed by acyl-coenzyme A thioesterase 1/2/4: 102033595, 102035954, ACOT1, 102036287.
Palmitoyl-CoA => Sapienoyl-CoA. Palmitoyl-CoA + 2 Ferrocytochrome b5 + Oxygen + 2 H+ <=> Sapienoyl-CoA + 2 Ferricytochrome b5 + 2 H2O (R12172, EC 1.14.19.3). Catalysed by acyl-CoA 6-desaturase (Delta-6 desaturase): FADS2.
Palmitoyl-CoA => Palmitoleoyl-CoA. Palmitoyl-CoA + 2 Ferrocytochrome b5 + Oxygen + 2 H+ <=> Palmitoleoyl-CoA + 2 Ferricytochrome b5 + 2 H2O (R12173, EC 1.14.19.1). Catalysed by stearoyl-CoA desaturase (Delta-9 desaturase): SCD, SCD5.

[Other genes on the map]
ELOVL1 (102033945): ELOVL fatty acid elongase 1 [K10247; EC 2.3.1.199]
ELOVL2 (102039991): ELOVL fatty acid elongase 2 [K10205; EC 2.3.1.199]
102040968: elongation of very long chain fatty acids protein 4-like [K10249; EC 2.3.1.199]
ELOVL4 (102044122): ELOVL fatty acid elongase 4 [K10249; EC 2.3.1.199]
ELOVL5 (102035472): ELOVL fatty acid elongase 5 [K10244; EC 2.3.1.199]
ELOVL7 (102043526): ELOVL fatty acid elongase 7 [K10250; EC 2.3.1.199]
102037789: acyl-coenzyme A amino acid N-acyltransferase 2-like [K00659; EC 2.3.1.65, 3.1.2.27, 3.1.2.2]

[Compounds on the reference map, across all species]
Palmitoyl-CoA; Arachidonate; Hexadecanoic acid; Stearoyl-CoA; Oleoyl-CoA; (9Z)-Octadecenoic acid; Oleoyl-[acyl-carrier protein]; Octadecanoic acid; Linoleate; Eicosanoyl-CoA; Linoleoyl-CoA; Arachidonyl-CoA; gamma-Linolenoyl-CoA; Dihomo-gamma-linolenate; 8,11,14-Eicosatrienoyl-CoA; Octadecanoyl-[acyl-carrier protein]; Hexadecanoyl-[acp]; Icosanoic acid; (6Z,9Z,12Z)-Octadecatrienoic acid; (9Z,12Z,15Z)-Octadecatrienoic acid; (5Z,8Z,11Z,14Z,17Z)-Icosapentaenoic acid; (4Z,7Z,10Z,13Z,16Z,19Z)-Docosahexaenoic acid; Docosanoic acid; Erucic acid; Tetracosanoic acid; (15Z)-Tetracosenoic acid; Linoleoyl-[acyl-carrier protein]; alpha-Linolenoyl-ACP; (9Z,12Z,15Z)-Octadecatrienoyl-CoA; (6Z,9Z,12Z,15Z)-Octadecatetraenoyl-CoA; (8Z,11Z,14Z,17Z)-Icosatetraenoyl-CoA; (5Z,8Z,11Z,14Z,17Z)-Icosapentaenoyl-CoA; (7Z,10Z,13Z,16Z,19Z)-Docosapentaenoyl-CoA; (9Z,12Z,15Z,18Z,21Z)-Tetracosapentaenoyl-CoA; (6Z,9Z,12Z,15Z,18Z,21Z)-Tetracosahexaenoyl-CoA; (4Z,7Z,10Z,13Z,16Z,19Z)-Docosahexaenoyl-CoA; (7Z,10Z,13Z,16Z)-Docosatetraenoyl-CoA; (9Z,12Z,15Z,18Z)-Tetracosatetraenoyl-CoA; (6Z,9Z,12Z,15Z,18Z)-Tetracosapentaenoyl-CoA; (4Z,7Z,10Z,13Z,16Z)-Docosapentaenoyl-CoA; (11Z,14Z,17Z)-Icosatrienoyl-CoA; (11Z,14Z)-Icosadienoyl-CoA; (7Z,10Z,13Z,16Z,19Z)-Docosapentaenoic acid; Icosatrienoic acid; Icosadienoic acid; Icosenoic acid; Adrenic acid; Docosanoyl-CoA; Tetracosanoyl-CoA; Icosenoyl-CoA; Docosenoyl-CoA; Tetracosenoyl-CoA; (13Z,16Z)-Docosadienoic acid; (13Z,16Z)-Docosadienoyl-CoA; Ximenoyl-CoA; Palmitoleoyl-CoA; Cerotoyl-CoA; Montanoyl-CoA; (6Z,9Z)-Octadecadienoyl-CoA; (8Z,11Z)-Icosadienoyl-CoA; (5Z,8Z,11Z)-Icosatrienoyl-CoA; (7Z,10Z,13Z)-Docosatrienoyl-CoA; Sapienoyl-CoA; cis-Vaccenoyl-CoA; Paullinoyl-CoA; (11Z,14Z,17Z,20Z,23Z)-Hexacosapentaenoyl-CoA; (13Z,16Z,19Z,22Z,25Z)-Octacosapentaenoyl-CoA; (8Z,11Z,14Z,17Z,20Z,23Z)-Hexacosahexaenoyl-CoA; (10Z,13Z,16Z,19Z,22Z,25Z)-Octacosahexaenoyl-CoA; (11Z,14Z,17Z,20Z)-Hexacosatetraenoyl-CoA; (13Z,16Z,19Z,22Z)-Octacosatetraenoyl-CoA; (8Z,11Z,14Z,17Z,20Z)-Hexacosapentaenoyl-CoA; (10Z,13Z,16Z,19Z,22Z)-Octacosapentaenoyl-CoA; (6Z,9Z)-Hexadecadienoyl-CoA

[Modules complete in this genome]
Fatty acid elongation in endoplasmic reticulum (M00415)
beta-Oxidation, peroxisome, VLCFA (M00861)
